Organism: Cardamine hirsuta
Source: MapMan bin assignment (PLAZA 5.0)

Genes assigned to this bin (1):
- CARHR204500

MapMan bin: RNA processing > organelle machinery > RNA modification > C-to-U RNA editing > PPR-type RNA editing factor activities > RNA editing factor (SLG1)
Identifier: 16.11.3.3.4.31
Parent bin: RNA processing > organelle machinery > RNA modification > C-to-U RNA editing > PPR-type RNA editing factor activities
